# Secondary metabolism > phenolics > flavonoid biosynthesis > flavonols > flavonol synthase

Organism: Eucalyptus grandis
Source: MapMan bin assignment (PLAZA 5.0)

Genes assigned to this bin (4):
- LOC104450481 (flavonol synthase/flavanone 3-hydroxylase)
- LOC104428803 (flavonol synthase/flavanone 3-hydroxylase)
- LOC104450482 (flavonol synthase/flavanone 3-hydroxylase)
- LOC104444489 (flavonol synthase 1)

Identifier: 9.2.2.6.1
Parent bin: Secondary metabolism > phenolics > flavonoid biosynthesis > flavonols
